Organism: Lotus japonicus
Source: MapMan bin assignment (PLAZA 5.0)

Genes assigned to this bin (2):
- Lj4g0017621
- Lj3g0020854

MapMan bin: Protein biosynthesis > ribosome biogenesis > small ribosomal subunit (SSU) > SSU processome > pre-40S ribosomal subunit nuclear assembly > MPP10 module > assembly factor (Imp3)
Identifier: 17.1.3.2.1.1.1
Parent bin: Protein biosynthesis > ribosome biogenesis > small ribosomal subunit (SSU) > SSU processome > pre-40S ribosomal subunit nuclear assembly > MPP10 module
